Pathway: Chloroalkane and chloroalkene degradation - Sphingobacterium mizutaii
KEGG pathway smiz00625
Organism: Sphingobacterium mizutaii (Prokaryotes > Bacteria > Bacteroidota > Sphingobacterium)
Derived from the reference map by orthology, which does not show that the pathway is active here.
Only part of this genome's gene assignments is listed here.
Class: Metabolism > Xenobiotics biodegradation and metabolism

Reactions:
- Formaldehyde => Formate. Formaldehyde + NAD+ + H2O <=> Formate + NADH + H+ (R00604, EC 1.2.1.46). Catalysed by glutathione-independent formaldehyde dehydrogenase: fdhA (4412673_01405).
- Chloroacetaldehyde => Chloroacetic acid. Chloroacetaldehyde + NAD+ + H2O <=> Chloroacetic acid + NADH + H+ (R05286, EC 1.2.1.3). Catalysed by aldehyde dehydrogenase (NAD+): calB_1 (4412673_00059), calB_2 (4412673_00124).
- trans-3-Chloroallyl aldehyde => trans-3-Chloroacrylic acid. trans-3-Chloroallyl aldehyde + H2O <=> trans-3-Chloroacrylic acid + 2 H+ (R05237, EC 1.2.1.3). Catalysed by aldehyde dehydrogenase (NAD+): calB_1, calB_2.
- cis-3-Chloroallyl aldehyde => cis-3-Chloroacrylic acid. cis-3-Chloroallyl aldehyde + H2O <=> cis-3-Chloroacrylic acid + 2 H+ (R05238, EC 1.2.1.3). Catalysed by aldehyde dehydrogenase (NAD+): calB_1, calB_2.
